MapMan bin: RNA processing > organelle machinery > RNA modification > C-to-U RNA editing > PPR-type RNA editing factor activities > RNA editing factor (GRS1/EMP9)
Species: Spirodela polyrhiza
Database: MapMan bin assignment (MapMan store resource 545)
Identifier: 16.6.2.2.4.37
Parent bin: RNA processing > organelle machinery > RNA modification > C-to-U RNA editing > PPR-type RNA editing factor activities

Genes assigned to this bin (1):
- spipo27g0020800
